Organism: Sphingomonas suaedae. Proteins placed by automatic annotation (unreviewed entries).

Sub-pathway: isocitrate from oxaloacetate
Step 1 of 2: citrate synthase (unknown stereospecificity) (EC 2.3.3.16); citrate (Si)-synthase (EC 2.3.3.1). Genes: gltA (FPZ54_08040, A0A518REV8)
  oxaloacetate + acetyl-CoA + H2O = citrate + CoA + H(+) [RHEA:16845]
Step 2 of 2: aconitate hydratase (EC 4.2.1.3); 2-methylisocitrate dehydratase (EC 4.2.1.99). Genes: acnA (FPZ54_08745, A0A518RF98)
  citrate = D-threo-isocitrate [RHEA:10336]
  (2S,3R)-3-hydroxybutane-1,2,3-tricarboxylate = 2-methyl-cis-aconitate + H2O [RHEA:17941]

Sub-pathway: succinate from succinyl-CoA (ligase route)
Step 1 of 1: succinate--CoA ligase (ADP-forming) (EC 6.2.1.5); succinate--CoA ligase (GDP-forming) (EC 6.2.1.4). Genes: sucD (FPZ54_09685, A0A518RFM9)
  succinate + ATP + CoA = succinyl-CoA + ADP + phosphate [RHEA:17661]
  GTP + succinate + CoA = succinyl-CoA + GDP + phosphate [RHEA:22120]
Step 1 of 1: succinate--CoA ligase (ADP-forming) (EC 6.2.1.5); succinate--CoA ligase (GDP-forming) (EC 6.2.1.4); malate--CoA ligase (EC 6.2.1.9). Genes: sucC (FPZ54_15435, A0A518RIH2)
  succinate + ATP + CoA = succinyl-CoA + ADP + phosphate [RHEA:17661]
  GTP + succinate + CoA = succinyl-CoA + GDP + phosphate [RHEA:22120]
  (S)-malate + ATP + CoA = (S)-malyl-CoA + ADP + phosphate [RHEA:26193]

Sub-pathway: fumarate from succinate (eukaryal route)
Step 1 of 1: succinate dehydrogenase (EC 1.3.5.1). Genes: FPZ54_09650 (A0A518RFN0), FPZ54_09610 (A0A518RFS2)
  a quinone + succinate = fumarate + a quinol [RHEA:40523]

Sub-pathway: (S)-malate from fumarate
Step 1 of 1: fumarate hydratase (EC 4.2.1.2). Genes: fumC (FPZ54_08630, A0A518RF41)
  (S)-malate = fumarate + H2O [RHEA:12460]

Not placed at a step:
Other members. Genes: sdhD (FPZ54_09605, A0A518RFN3)

Pathway: tricarboxylic acid cycle (carbohydrate metabolism) in Sphingomonas suaedae.
